Isopentenyl diphosphate biosynthesis via DXP pathway in Rhizobium grahamii CCGE 502

Class: Isoprenoid biosynthesis. Proteins placed by automatic annotation (unreviewed entries).

Sub-pathway: isopentenyl diphosphate from 1-deoxy-D-xylulose 5-phosphate
Step 1 of 6: 1-deoxy-D-xylulose-5-phosphate reductoisomerase (EC 1.1.1.267). Genes: dxr (RGCCGE502_22965, S3HR75)
  2-C-methyl-D-erythritol 4-phosphate + NADP(+) = 1-deoxy-D-xylulose 5-phosphate + NADPH + H(+) [RHEA:13717]
Step 3 of 6: 4-(cytidine 5'-diphospho)-2-C-methyl-D-erythritol kinase (EC 2.7.1.148). Genes: ispE (RGCCGE502_04330, S3I2G8)
  4-CDP-2-C-methyl-D-erythritol + ATP = 4-CDP-2-C-methyl-D-erythritol 2-phosphate + ADP + H(+) [RHEA:18437]
Step 4 of 6: 2-C-methyl-D-erythritol 2,4-cyclodiphosphate synthase (EC 4.6.1.12); 2-C-methyl-D-erythritol 4-phosphate cytidylyltransferase (EC 2.7.7.60). Genes: ispDF (RGCCGE502_09065, S3HIH9)
  4-CDP-2-C-methyl-D-erythritol 2-phosphate = 2-C-methyl-D-erythritol 2,4-cyclic diphosphate + CMP [RHEA:23864]
  2-C-methyl-D-erythritol 4-phosphate + CTP + H(+) = 4-CDP-2-C-methyl-D-erythritol + diphosphate [RHEA:13429]
Step 5 of 6: (E)-4-hydroxy-3-methylbut-2-enyl-diphosphate synthase (flavodoxin) (EC 1.17.7.3). Genes: ispG (RGCCGE502_24020, S3HB14)
  (2E)-4-hydroxy-3-methylbut-2-enyl diphosphate + oxidized [flavodoxin] + H2O + 2 H(+) = 2-C-methyl-D-erythritol 2,4-cyclic diphosphate + reduced [flavodoxin] [RHEA:43604]
Step 6 of 6: 4-hydroxy-3-methylbut-2-enyl diphosphate reductase (EC 1.17.7.4). Genes: ispH (RGCCGE502_04700, S3IKY7)
  dimethylallyl diphosphate + 2 oxidized [2Fe-2S]-[ferredoxin] + H2O = (2E)-4-hydroxy-3-methylbut-2-enyl diphosphate + 2 reduced [2Fe-2S]-[ferredoxin] + 2 H(+) [RHEA:24825]
  isopentenyl diphosphate + 2 oxidized [2Fe-2S]-[ferredoxin] + H2O = (2E)-4-hydroxy-3-methylbut-2-enyl diphosphate + 2 reduced [2Fe-2S]-[ferredoxin] + 2 H(+) [RHEA:24488]
